Pathway: Terpenoid backbone biosynthesis - Streptomyces yangpuensis
KEGG pathway syan00900
Organism: Streptomyces yangpuensis (Prokaryotes > Bacteria > Actinomycetota > Streptomyces)
Genes are placed on KEGG's reference pathway by orthology. The organism may not use every step.
Class: Metabolism > Metabolism of terpenoids and polyketides

Terpenoids, also known as isoprenoids, are a large class of natural products consisting of isoprene (C5) units. There are two biosynthetic pathways, the mevalonate pathway and the non-mevalonate pathway or the MEP/DOXP pathway, for the terpenoid building blocks: isopentenyl diphosphate (IPP) and dimethylallyl diphosphate (DMAPP). The action of prenyltransferases then generates higher-order building blocks: geranyl diphosphate (GPP), farsenyl diphosphate (FPP), and geranylgeranyl diphosphate (GGPP), which are the precursors of monoterpenoids (C10), sesquiterpenoids (C15), and diterpenoids (C20), respectively. Condensation of these building blocks gives rise to the precursors of sterols (C30) and carotenoids (C40). The MEP/DOXP pathway is absent in higher animals and fungi, but in green plants the MEP/DOXP and mevalonate pathways co-exist in separate cellular compartments. The MEP/DOXP pathway, operating in the plastids, is responsible for the formation of essential oil monoterpenes and linalyl acetate, some sesquiterpenes, diterpenes, and carotenoids and phytol. The mevalonate pathway, operating in the cytosol, gives rise to triterpenes, sterols, and most sesquiterpenes.

C5 isoprenoid biosynthesis, non-mevalonate pathway (module M00096, complete in this genome)
1) D-Glyceraldehyde 3-phosphate + Pyruvate <=> 1-Deoxy-D-xylulose 5-phosphate. Pyruvate + D-Glyceraldehyde 3-phosphate <=> 1-Deoxy-D-xylulose 5-phosphate + CO2 (R05636, EC 2.2.1.7). Catalysed by 1-deoxy-D-xylulose-5-phosphate synthase: dxs (NRK68_26670).
2) 1-Deoxy-D-xylulose 5-phosphate => 2-C-Methyl-D-erythritol 4-phosphate. 2-C-Methyl-D-erythritol 4-phosphate + NADP+ <=> 1-Deoxy-D-xylulose 5-phosphate + NADPH + H+ (R05688, EC 1.1.1.267). Catalysed by 1-deoxy-D-xylulose-5-phosphate reductoisomerase: dxr (NRK68_25060).
3) 2-C-Methyl-D-erythritol 4-phosphate => 4-(Cytidine 5'-diphospho)-2-C-methyl-D-erythritol. 2-C-Methyl-D-erythritol 4-phosphate + CTP <=> 4-(Cytidine 5'-diphospho)-2-C-methyl-D-erythritol + Diphosphate (R05633, EC 2.7.7.60). Catalysed by 2-C-methyl-D-erythritol 4-phosphate cytidylyltransferase: ispD (NRK68_15510).
4) 4-(Cytidine 5'-diphospho)-2-C-methyl-D-erythritol => 2-Phospho-4-(cytidine 5'-diphospho)-2-C-methyl-D-erythritol. 4-(Cytidine 5'-diphospho)-2-C-methyl-D-erythritol + ATP <=> 2-Phospho-4-(cytidine 5'-diphospho)-2-C-methyl-D-erythritol + ADP (R05634, EC 2.7.1.148). Catalysed by 4-diphosphocytidyl-2-C-methyl-D-erythritol kinase: NRK68_13910.
5) 2-Phospho-4-(cytidine 5'-diphospho)-2-C-methyl-D-erythritol => 2-C-Methyl-D-erythritol 2,4-cyclodiphosphate. 2-Phospho-4-(cytidine 5'-diphospho)-2-C-methyl-D-erythritol <=> 2-C-Methyl-D-erythritol 2,4-cyclodiphosphate + CMP (R05637, EC 4.6.1.12). Catalysed by 2-C-methyl-D-erythritol 2,4-cyclodiphosphate synthase: ispF (NRK68_15505).
6) 2-C-Methyl-D-erythritol 2,4-cyclodiphosphate => 1-Hydroxy-2-methyl-2-butenyl 4-diphosphate. 2-C-Methyl-D-erythritol 2,4-cyclodiphosphate + 2 Reduced ferredoxin <=> 1-Hydroxy-2-methyl-2-butenyl 4-diphosphate + H2O + 2 Oxidized ferredoxin (R08689, EC 1.17.7.1). Catalysed by (E)-4-hydroxy-3-methylbut-2-enyl-diphosphate synthase: ispG (NRK68_25070). Alternatively: 1-Hydroxy-2-methyl-2-butenyl 4-diphosphate + H2O + Oxidized flavodoxin <=> 2-C-Methyl-D-erythritol 2,4-cyclodiphosphate + Reduced flavodoxin (R10859, EC 1.17.7.3). Catalysed by (E)-4-hydroxy-3-methylbut-2-enyl-diphosphate synthase: ispG.
7) 1-Hydroxy-2-methyl-2-butenyl 4-diphosphate => Isopentenyl diphosphate. 1-Hydroxy-2-methyl-2-butenyl 4-diphosphate + 2 Reduced ferredoxin + 2 H+ <=> Isopentenyl diphosphate + 2 Oxidized ferredoxin + H2O (R05884, EC 1.17.7.4). Catalysed by 4-hydroxy-3-methylbut-2-en-1-yl diphosphate reductase: NRK68_21815.
8) Isopentenyl diphosphate <=> Dimethylallyl diphosphate (R01123, EC 5.3.3.2). Catalysed by isopentenyl-diphosphate Delta-isomerase: idi (NRK68_28670).

C10-C20 isoprenoid biosynthesis, bacteria (module M00364, complete in this genome)
1) Dimethylallyl diphosphate + Isopentenyl diphosphate => Geranyl diphosphate. Dimethylallyl diphosphate + Isopentenyl diphosphate <=> Diphosphate + Geranyl diphosphate (R01658, EC 2.5.1.1). Catalysed by geranylgeranyl diphosphate synthase, type I: NRK68_02180, NRK68_22915, NRK68_28730, NRK68_29340.
2) Geranyl diphosphate + Isopentenyl diphosphate => trans,trans-Farnesyl diphosphate. Geranyl diphosphate + Isopentenyl diphosphate <=> Diphosphate + trans,trans-Farnesyl diphosphate (R02003, EC 2.5.1.10). Catalysed by geranylgeranyl diphosphate synthase, type I: NRK68_02180, NRK68_22915, NRK68_28730, NRK68_29340.
3) trans,trans-Farnesyl diphosphate + Isopentenyl diphosphate => Geranylgeranyl diphosphate. trans,trans-Farnesyl diphosphate + Isopentenyl diphosphate <=> Diphosphate + Geranylgeranyl diphosphate (R02061, EC 2.5.1.29). Catalysed by geranylgeranyl diphosphate synthase, type I: NRK68_02180, NRK68_22915, NRK68_28730, NRK68_29340.

Further reactions
Acetyl-CoA <=> Acetoacetyl-CoA. 2 Acetyl-CoA <=> CoA + Acetoacetyl-CoA (R00238, EC 2.3.1.9). Catalysed by acetyl-CoA C-acetyltransferase: NRK68_03405, NRK68_13620, NRK68_23625, NRK68_28550.
trans-Anhydromevalonate 5-phosphate => Isopentenyl phosphate. trans-Anhydromevalonate 5-phosphate <=> Isopentenyl phosphate + CO2 (R12895, EC 4.1.1.126). Catalysed by flavin prenyltransferase: NRK68_19520.
Geranyl diphosphate + Isopentenyl diphosphate => 2-cis,6-trans-Farnesyl diphosphate. Geranyl diphosphate + Isopentenyl diphosphate <=> 2-cis,6-trans-Farnesyl diphosphate + Diphosphate (R08528, EC 2.5.1.68). Catalysed by short-chain Z-isoprenyl diphosphate synthase: NRK68_21650.
1-Hydroxy-2-methyl-2-butenyl 4-diphosphate => Dimethylallyl diphosphate. Dimethylallyl diphosphate + 2 Oxidized ferredoxin + H2O <=> 1-Hydroxy-2-methyl-2-butenyl 4-diphosphate + 2 Reduced ferredoxin + 2 H+ (R08210, EC 1.17.7.4). Catalysed by 4-hydroxy-3-methylbut-2-en-1-yl diphosphate reductase: NRK68_21815.
trans,trans-Farnesyl diphosphate => di-trans,poly-cis-Undecaprenyl diphosphate. trans,trans-Farnesyl diphosphate + 8 Isopentenyl diphosphate <=> di-trans,poly-cis-Undecaprenyl diphosphate + 8 Diphosphate (R06447, EC 2.5.1.31). Catalysed by undecaprenyl diphosphate synthase: NRK68_11365.

Modules complete in this genome
C10-C20 isoprenoid biosynthesis, bacteria (M00364)
C10-C20 isoprenoid biosynthesis, archaea (M00365)
C5 isoprenoid biosynthesis, non-mevalonate pathway (M00096)
